Organism: Prevotella histicola F0411. Proteins placed by automatic annotation (unreviewed entries).

Member: D-alanine--D-alanine ligase (EC 6.3.2.4). Genes: ddl (HMPREF9138_02350, G6AJS3)
  2 D-alanine + ATP = D-alanyl-D-alanine + ADP + phosphate + H(+) [RHEA:11224]
Member: UDP-N-acetylmuramate dehydrogenase (EC 1.3.1.98). Genes: murB (HMPREF9138_00318, G6ADZ1)
  UDP-N-acetyl-alpha-D-muramate + NADP(+) = UDP-N-acetyl-3-O-(1-carboxyvinyl)-alpha-D-glucosamine + NADPH + H(+) [RHEA:12248]
Member: glutamate racemase (EC 5.1.1.3). Genes: murI (HMPREF9138_01431, G6AH54)
  L-glutamate = D-glutamate [RHEA:12813]
Member: UDP-N-acetylmuramoyl-L-alanine--D-glutamate ligase (EC 6.3.2.9). Genes: murD (HMPREF9138_01748, G6AI21)
  UDP-N-acetyl-alpha-D-muramoyl-L-alanine + D-glutamate + ATP = UDP-N-acetyl-alpha-D-muramoyl-L-alanyl-D-glutamate + ADP + phosphate + H(+) [RHEA:16429]
Member: UDP-N-acetylglucosamine 1-carboxyvinyltransferase (EC 2.5.1.7). Genes: murA (HMPREF9138_01789, G6AI62)
  phosphoenolpyruvate + UDP-N-acetyl-alpha-D-glucosamine = UDP-N-acetyl-3-O-(1-carboxyvinyl)-alpha-D-glucosamine + phosphate [RHEA:18681]
Member: UDP-N-acetylmuramate--L-alanine ligase (EC 6.3.2.8). Genes: HMPREF9138_01745 (G6AI18)
  UDP-N-acetyl-alpha-D-muramate + L-alanine + ATP = UDP-N-acetyl-alpha-D-muramoyl-L-alanine + ADP + phosphate + H(+) [RHEA:23372]
Member: UDP-N-acetylmuramoyl-L-alanyl-D-glutamate--2,6-diaminopimelate ligase (EC 6.3.2.13). Genes: murE (HMPREF9138_01750, G6AI23)
  UDP-N-acetyl-alpha-D-muramoyl-L-alanyl-D-glutamate + meso-2,6-diaminopimelate + ATP = UDP-N-acetyl-alpha-D-muramoyl-L-alanyl-gamma-D-glutamyl-meso-2,6-diaminopimelate + ADP + phosphate + H(+) [RHEA:23676]
Member: peptidoglycan glycosyltransferase (EC 2.4.99.28). Genes: mtgA (HMPREF9138_00543, G6AEL6)
  [GlcNAc-(1->4)-Mur2Ac(oyl-L-Ala-gamma-D-Glu-L-Lys-D-Ala-D-Ala)](n)-di-trans,octa-cis-undecaprenyl diphosphate + beta-D-GlcNAc-(1->4)-Mur2Ac(oyl-L-Ala-gamma-D-Glu-L-Lys-D-Ala-D-Ala)-di-trans,octa-cis-undecaprenyl diphosphate = [GlcNAc-(1->4)-Mur2Ac(oyl-L-Ala-gamma-D-Glu-L-Lys-D-Ala-D-Ala)](n+1)-di-trans,octa-cis-undecaprenyl diphosphate + di-trans,octa-cis-undecaprenyl diphosphate + H(+) [RHEA:23708]
Member: UDP-N-acetylmuramoyl-tripeptide--D-alanyl-D-alanine ligase (EC 6.3.2.10). Genes: murF (HMPREF9138_02335, G6AJQ8)
  D-alanyl-D-alanine + UDP-N-acetyl-alpha-D-muramoyl-L-alanyl-gamma-D-glutamyl-meso-2,6-diaminopimelate + ATP = UDP-N-acetyl-alpha-D-muramoyl-L-alanyl-gamma-D-glutamyl-meso-2,6-diaminopimeloyl-D-alanyl-D-alanine + ADP + phosphate + H(+) [RHEA:28374]
Member: phospho-N-acetylmuramoyl-pentapeptide-transferase (EC 2.7.8.13). Genes: mraY (HMPREF9138_01749, G6AI22)
  UDP-N-acetyl-alpha-D-muramoyl-L-alanyl-gamma-D-glutamyl-meso-2,6-diaminopimeloyl-D-alanyl-D-alanine + di-trans,octa-cis-undecaprenyl phosphate = di-trans,octa-cis-undecaprenyl diphospho-N-acetyl-alpha-D-muramoyl-L-alanyl-D-glutamyl-meso-2,6-diaminopimeloyl-D-alanyl-D-alanine + UMP [RHEA:28386]
Member: undecaprenyldiphospho-muramoylpentapeptide beta-N-acetylglucosaminyltransferase (EC 2.4.1.227). Genes: murG (HMPREF9138_01746, G6AI19)
  di-trans,octa-cis-undecaprenyl diphospho-N-acetyl-alpha-D-muramoyl-L-alanyl-D-glutamyl-meso-2,6-diaminopimeloyl-D-alanyl-D-alanine + UDP-N-acetyl-alpha-D-glucosamine = di-trans,octa-cis-undecaprenyl diphospho-[N-acetyl-alpha-D-glucosaminyl-(1->4)]-N-acetyl-alpha-D-muramoyl-L-alanyl-D-glutamyl-meso-2,6-diaminopimeloyl-D-alanyl-D-alanine + UDP + H(+) [RHEA:31227]

Pathway: peptidoglycan biosynthesis (cell wall biogenesis) in Prevotella histicola F0411.
